Organism: Leptospira semungkisensis. Proteins placed by automatic annotation (unreviewed entries).

Sub-pathway: (S)-dihydroorotate from bicarbonate
Step 1 of 3: carbamoyl-phosphate synthase (glutamine-hydrolyzing) (EC 6.3.5.5); glutaminase (EC 3.5.1.2). Genes: carA (EHO59_08295, A0A4R9G0D3)
  hydrogencarbonate + L-glutamine + 2 ATP + H2O = carbamoyl phosphate + L-glutamate + 2 ADP + phosphate + 2 H(+) [RHEA:18633]
  L-glutamine + H2O = L-glutamate + NH4(+) [RHEA:15889]
Step 1 of 3: carbamoyl-phosphate synthase (glutamine-hydrolyzing) (EC 6.3.5.5); carbamoyl-phosphate synthase (ammonia) (EC 6.3.4.16). Genes: carB (EHO59_08480, A0A4R9G0Y8)
  hydrogencarbonate + L-glutamine + 2 ATP + H2O = carbamoyl phosphate + L-glutamate + 2 ADP + phosphate + 2 H(+) [RHEA:18633]
  hydrogencarbonate + NH4(+) + 2 ATP = carbamoyl phosphate + 2 ADP + phosphate + 2 H(+) [RHEA:18029]
Step 2 of 3: aspartate carbamoyltransferase (EC 2.1.3.2). Genes: pyrB (EHO59_14035, A0A4R9FQG3)
  carbamoyl phosphate + L-aspartate = N-carbamoyl-L-aspartate + phosphate + H(+) [RHEA:20013]

Sub-pathway: orotate from (S)-dihydroorotate (quinone route)
Step 1 of 1: dihydroorotate dehydrogenase (quinone) (EC 1.3.5.2). Genes: pyrD (EHO59_02965, A0A4R9G666)
  (S)-dihydroorotate + a quinone = orotate + a quinol [RHEA:30187]

Sub-pathway: UMP from orotate
Step 1 of 2: orotate phosphoribosyltransferase (EC 2.4.2.10). Genes: pyrE (EHO59_17855, A0A4V3JAV1)
  orotidine 5'-phosphate + diphosphate = orotate + 5-phospho-alpha-D-ribose 1-diphosphate [RHEA:10380]
Step 2 of 2: orotidine-5'-phosphate decarboxylase (EC 4.1.1.23). Genes: pyrF (EHO59_09740, A0A4R9FXS0)
  orotidine 5'-phosphate + H(+) = UMP + CO2 [RHEA:11596]

Pathway: UMP biosynthesis via de novo pathway (pyrimidine metabolism) in Leptospira semungkisensis.
